Glycolysis in Shewanella benthica KT99

Class: Carbohydrate degradation. Proteins placed by automatic annotation (unreviewed entries).

Sub-pathway: D-glyceraldehyde 3-phosphate and glycerone phosphate from D-glucose
Step 2 of 4: glucose-6-phosphate isomerase (EC 5.3.1.9). Genes: pgi (KT99_03754, A9DAR6)
  alpha-D-glucose 6-phosphate = beta-D-fructose 6-phosphate [RHEA:11816]
Step 4 of 4: fructose-bisphosphate aldolase (EC 4.1.2.13). Genes: KT99_06994 (A9D8C3)
  beta-D-fructose 1,6-bisphosphate = D-glyceraldehyde 3-phosphate + dihydroxyacetone phosphate [RHEA:14729]

Sub-pathway: pyruvate from D-glyceraldehyde 3-phosphate
Step 2 of 5: phosphoglycerate kinase (EC 2.7.2.3). Genes: pgk (KT99_06989, A9D8C0)
  (2R)-3-phosphoglycerate + ATP = (2R)-3-phospho-glyceroyl phosphate + ADP [RHEA:14801]
Step 3 of 5: phosphoglycerate mutase (2,3-diphosphoglycerate-dependent) (EC 5.4.2.11); phosphoglycerate mutase (2,3-diphosphoglycerate-independent) (EC 5.4.2.12). Genes: gpmI (KT99_01701, A9D4R9)
  (2R)-2-phosphoglycerate = (2R)-3-phosphoglycerate [RHEA:15901]
Step 4 of 5: phosphopyruvate hydratase (EC 4.2.1.11). Genes: eno (KT99_17196, A9D5R7)
  (2R)-2-phosphoglycerate = phosphoenolpyruvate + H2O [RHEA:10164]
Step 5 of 5: pyruvate kinase (EC 2.7.1.40). Genes: KT99_11735 (A9DH14)
  pyruvate + ATP = phosphoenolpyruvate + ADP + H(+) [RHEA:18157]
